MapMan bin: External stimuli response > pathogen > effector-triggered immunity (ETI) network > EDS1-PAD4/SAG101 signalling heterodimers > component PAD4
Species: Tarenaya hassleriana
Database: MapMan bin assignment (PLAZA 5.0)
Identifier: 26.9.2.4.2
Parent bin: External stimuli response > pathogen > effector-triggered immunity (ETI) network > EDS1-PAD4/SAG101 signalling heterodimers

Genes assigned to this bin (1):
- THA.LOC104804461
